L-methionine biosynthesis via salvage pathway in Bifidobacterium choerinum

Class: Amino-acid biosynthesis. Proteins placed by automatic annotation (unreviewed entries).

Other members. Genes: BCHO_0973 (A0A087AGB2)
